Lipoic Acid Metabolism (SMP0380250)

Organism: Dysgonomonas gadei ATCC BAA-286
Category: Metabolite Pathway / Metabolic
Propagated by homology from SMP0000793

Genes in the diagram
HMPREF9455_00249, HMPREF9455_02074, lipB

Compounds and other labels in the diagram
(R)-lipoic acid; 5'-Deoxyadenosine; a [lipoyl-carrier protein]-L-lysine; Adenosine monophosphate; Adenosine triphosphate; a holo-[acyl-carrier protein]; an unsulfurated [sulfur carrier]; a sulfurated [sulfur carrier]; Caprylic acid; Hydrogen Ion; L-Methionine; lipoate; Lipoyl-AMP; Octanoyl-[acyl-carrier protein]; Oxidized ferredoxin; Protein N6-(lipoyl)lysine; Protein N6-(octanoyl)lysine; Pyrophosphate; Reduced ferredoxin; S-Adenosylmethionine

Description
Lipoic acid metabolism starts with caprylic acid being introduced into the cytoplasm, however, no transporter has been identified yet. i) Once caprylic acid is in the cytoplasm, it can react with a holo-acp through an ATP-driven 2-acylglycerophosphoethanolamine acyltransferase/acyl-ACP synthetase resulting in pyrophosphate, AMP, and octanoyl-[acp]. The latter compound can also be obtained from palmitate biosynthesis. ii) Octanoyl-acp then interacts with a lipoyl-carrier protein L-lysine through an octanoyltransferase resulting in a hydrogen ion, a holo-acyl-acp, and an N6-(octanoyl)lysine. iii) N6-(octanoyl)lysine reacts with an S-adenosylmethionine, a sulfurated[sulfur carrier], and a reduced ferredoxin through a lipoate-protein ligase A, resulting in a 5-deoxyadenosine, an L-methionine, an unsulfurated [sulfur carrier], oxidized ferredoxin, and protein N6-(octanoyl)lysine. Caprylic acid can also interact with ATP and a lipoyl-carrier protein-L-lysine through a lipoate-protein ligase A resulting in an AMP, pyrophosphate, hydrogen ion, and protein N6-(octanoyl)lysine. The latter compound reacts with an S-adenosylmethionine, a sulfurated[sulfur carrier] and a reduced ferredoxin through a lipoate-protein ligase A, resulting in a 5-deoxyadenosine, an L-methionine, an unsulfurated [sulfur carrier], oxidized ferredoxin, and a protein N6-(octanoyl)lysine. R-Lipoic acid can be absorbed from the environment, as seen in studies by Morris TW. In this pathway, the lipoyl-protein ligase LplA utilizes pre-existing lipoate that has been imported from outside the cell, and thus catalyzes a salvage pathway. Lipoic acid interacts with ATP and hydrogen ion through a lipoyl-protein ligase A, resulting in a pyrophosphate and a lipoyl-AMP (lipoyl-adenylate). This compound then interacts with a lipoyl-carrier protein-L-lysine through a lipoate-protein ligase A resulting in an AMP, a hydrogen ion, and a protein N6-(lipoyl) lysine. It has been suggested that the conversion of octanoylated-domains into lipoylated ones described in this pathway may be a type of a repair pathway, activated only if the other lipoate biosynthetic pathways are malfunctioning.